Gluconeogenesis in Absicoccus porci

Class: Carbohydrate biosynthesis. Proteins placed by automatic annotation (unreviewed entries).

Member: pyruvate, water dikinase (EC 2.7.9.2). Genes: EDX97_07635 (A0A3N0I0V5)
  pyruvate + ATP + H2O = phosphoenolpyruvate + AMP + phosphate + 2 H(+) [RHEA:11364]
Member: glucose-6-phosphate isomerase (EC 5.3.1.9). Genes: pgi (EDX97_10030, A0A3N0HX67)
  alpha-D-glucose 6-phosphate = beta-D-fructose 6-phosphate [RHEA:11816]
Member: triose-phosphate isomerase (EC 5.3.1.1). Genes: tpiA (EDX97_01355, A0A3N0I4J2)
  D-glyceraldehyde 3-phosphate = dihydroxyacetone phosphate [RHEA:18585]
Member: pyruvate carboxylase (EC 6.4.1.1). Genes: EDX97_10925 (A0A3N0HXS7)
  hydrogencarbonate + pyruvate + ATP = oxaloacetate + ADP + phosphate + H(+) [RHEA:20844]
